One subsystem of AGORA2 Pediococcus acidilactici ERR2221295, a genome-scale metabolic model of Pediococcus acidilactici ERR2221295, version 2.01: 19 reactions and 10 genes.
Reactions are grouped by the subsystem they have in other AGORA2 strains.

reaction | equation | compartment | EC | gene rule | PMID
alkaline phosphatase (Dihydroneopterin) | 7,8-dihydroneopterin 3-triphosphate(4-) + 3 H2O => Dihydroneopterin + 2 H+ + 3 phosphate | cytoplasm | 3.1.3.1 | - | -
dihydroneopterin aldolase | Dihydroneopterin => 2-Amino-4-hydroxy-6-hydroxymethyl-7,8-dihydropteridine + glycolaldehyde | cytoplasm | 4.1.2.25 | ERR2221295.contigs.RAST.CDS.1605 | -
dihydropteroate synthase | 2-Amino-4-hydroxy-6-hydroxymethyl-7,8-dihydropteridine + 4-Aminobenzoate => Dihydropteroate + H2O | cytoplasm | 2.5.1.15 | ERR2221295.contigs.RAST.CDS.1610 | -
dihydrofolate synthase | ATP + Dihydropteroate + L-glutamate => ADP + 7,8-Dihydrofolate + H+ + phosphate | cytoplasm | 6.3.2.12 | (ERR2221295.contigs.RAST.CDS.1608 or ERR2221295.contigs.RAST.CDS.596) and (ERR2221295.contigs.RAST.CDS.596 or ERR2221295.contigs.RAST.CDS.1608) | -
dihydrofolate reductase | 7,8-Dihydrofolate + NADP+ <=> Folate + NADPH | cytoplasm | 1.5.1.3 | ERR2221295.contigs.RAST.CDS.1518 | -
Dihydrofolate Reductase | 7,8-Dihydrofolate + H+ + NADPH <=> NADP+ + 5,6,7,8-Tetrahydrofolate | cytoplasm | 1.5.1.3 | ERR2221295.contigs.RAST.CDS.1518 | -
TetrahydrofolateL-glutamate gamma-ligase (ADP-forming) | ATP + L-glutamate + 5,6,7,8-Tetrahydrofolate => ADP + H+ + phosphate + Tetrahydrofolyl-[Glu](2) | cytoplasm | 6.3.2.17 | (ERR2221295.contigs.RAST.CDS.596 or ERR2221295.contigs.RAST.CDS.1608) and (ERR2221295.contigs.RAST.CDS.596 or ERR2221295.contigs.RAST.CDS.1608) | -
Formate-Tetrahydrofolate Ligase | ATP + Formate + 5,6,7,8-Tetrahydrofolate => 10-Formyltetrahydrofolate + ADP + phosphate | cytoplasm | 6.3.2.17 | ERR2221295.contigs.RAST.CDS.1630 | -
Folylpolyglutamate Synthetase (10Fthf) | 10-Formyltetrahydrofolate + ATP + 4 L-glutamate => 10-formyltetrahydrofolate-[Glu](5) + ADP + 3 H2O + H+ + phosphate | cytoplasm | 6.3.2.17 | (ERR2221295.contigs.RAST.CDS.1608 or ERR2221295.contigs.RAST.CDS.596) and (ERR2221295.contigs.RAST.CDS.596 or ERR2221295.contigs.RAST.CDS.1608) | -
Methenyltetrahydrofolate Cyclohydrolase | H2O + 5,10-Methenyltetrahydrofolate <=> 10-Formyltetrahydrofolate + H+ | cytoplasm | 3.5.4.9 | ERR2221295.contigs.RAST.CDS.1630 or (ERR2221295.contigs.RAST.CDS.1755 and ERR2221295.contigs.RAST.CDS.1755) | -
2-amino-4-hydroxy-6-hydroxymethyldihydropteridine diphosphokinase | 2-Amino-4-hydroxy-6-hydroxymethyl-7,8-dihydropteridine + ATP => 2-Amino-4-hydroxy-6-hydroxymethyl-7,8-dihydropteridine diphosphate + AMP + H+ | cytoplasm | 2.7.6.3 | ERR2221295.contigs.RAST.CDS.1606 | -
dihydropteroate synthase | 2-Amino-4-hydroxy-6-hydroxymethyl-7,8-dihydropteridine diphosphate + 4-Aminobenzoate => Dihydropteroate + Diphosphate | cytoplasm | 2.5.1.15 | ERR2221295.contigs.RAST.CDS.1610 | -
5-Formethyltetrahydrofolate Cyclo-Ligase | 5-formyltetrahydrofolate(2-) + ATP => ADP + 5,10-Methenyltetrahydrofolate + phosphate | cytoplasm | 6.3.3.2 | ERR2221295.contigs.RAST.CDS.1779 | -
Methylenetetrahydrofolate Dehydrogenase (NADP) | 5,10-Methylenetetrahydrofolate + NADP+ <=> 5,10-Methenyltetrahydrofolate + NADPH | cytoplasm | 1.5.1.5 | ERR2221295.contigs.RAST.CDS.1755 and ERR2221295.contigs.RAST.CDS.1755 | -
methylenetetrahydrofolate reductase NADPH2 | 5-Methyltetrahydrofolate + NADP+ <=> 2 H+ + 5,10-Methylenetetrahydrofolate + NADPH | cytoplasm | 1.5.1.20 | - | -
GTP 7, 8-8, 9-Dihydrolase | GTP + H2O => Formamidopyrimidine nucleoside triphosphate | cytoplasm | 3.5.4.16 | ERR2221295.contigs.RAST.CDS.1607 | -
Formamidopyrimidine Nucleoside Triphosphate 7, 8-8, 9-Dihydrolase | Formamidopyrimidine nucleoside triphosphate + H2O => 2,5-Diaminopyrimidine nucleoside triphosphate + Formate + H+ | cytoplasm | 3.5.4.16 | ERR2221295.contigs.RAST.CDS.1607 | -
GTP 7, 8-8, 9-Dihydrolase | 2,5-Diaminopyrimidine nucleoside triphosphate => 2,5-Diamino-6-(5-triphosphoryl-3,4-trihydroxy-2-oxopentyl)- amino-4-oxopyrimidine | cytoplasm | 3.5.4.16 | ERR2221295.contigs.RAST.CDS.1607 | -
2-Amino-4-Hydroxy-6- (Erythro-1, 2, 3-Trihydroxypropyl) Dihydropteridine Triphosphate 7, 8-8, 9-Dihydrolase | 7,8-dihydroneopterin 3-triphosphate(4-) + H2O => 2,5-Diamino-6-(5-triphosphoryl-3,4-trihydroxy-2-oxopentyl)- amino-4-oxopyrimidine | cytoplasm | 3.5.4.16 | ERR2221295.contigs.RAST.CDS.1607 | -

Genes: ERR2221295.contigs.RAST.CDS.1518, ERR2221295.contigs.RAST.CDS.1608, ERR2221295.contigs.RAST.CDS.596, ERR2221295.contigs.RAST.CDS.1605, ERR2221295.contigs.RAST.CDS.1610, ERR2221295.contigs.RAST.CDS.1779, ERR2221295.contigs.RAST.CDS.1630, ERR2221295.contigs.RAST.CDS.1606, ERR2221295.contigs.RAST.CDS.1755, ERR2221295.contigs.RAST.CDS.1607

Subsystem: Folate metabolism